External stimuli response > symbiont > symbiosis signalling pathway > LysM receptor kinase (NFR5/NFP)
Selaginella moellendorffii, MapMan bin assignment (PLAZA 5.0)

Identifier: 26.10.1.2
Parent bin: External stimuli response > symbiont > symbiosis signalling pathway

Genes assigned to this bin (1):
- SMO143G0296
